# Terpenoid backbone biosynthesis - Acidithiobacillus sp. YTS05
KEGG pathway aciy00900
Organism: Acidithiobacillus sp. YTS05 (Prokaryotes > Bacteria > other Pseudomonadota > Acidithiobacillus)
Genes are placed on KEGG's reference pathway by orthology. The organism may not use every step.
Class: Metabolism > Metabolism of terpenoids and polyketides

[C5 isoprenoid biosynthesis, non-mevalonate pathway (module M00096, partly present)]
1. D-Glyceraldehyde 3-phosphate + Pyruvate <=> 1-Deoxy-D-xylulose 5-phosphate. Pyruvate + D-Glyceraldehyde 3-phosphate <=> 1-Deoxy-D-xylulose 5-phosphate + CO2 (R05636, EC 2.2.1.7). Catalysed by 1-deoxy-D-xylulose-5-phosphate synthase: dxs (MQE22_05945).
2. 1-Deoxy-D-xylulose 5-phosphate => 2-C-Methyl-D-erythritol 4-phosphate. 2-C-Methyl-D-erythritol 4-phosphate + NADP+ <=> 1-Deoxy-D-xylulose 5-phosphate + NADPH + H+ (R05688, EC 1.1.1.267). Catalysed by 1-deoxy-D-xylulose-5-phosphate reductoisomerase: ispC (MQE22_07385).
3. 2-C-Methyl-D-erythritol 4-phosphate => 4-(Cytidine 5'-diphospho)-2-C-methyl-D-erythritol. 2-C-Methyl-D-erythritol 4-phosphate + CTP <=> 4-(Cytidine 5'-diphospho)-2-C-methyl-D-erythritol + Diphosphate (R05633, EC 2.7.7.60). Catalysed by 2-C-methyl-D-erythritol 4-phosphate cytidylyltransferase: ispD (MQE22_10295).
4. 4-(Cytidine 5'-diphospho)-2-C-methyl-D-erythritol => 2-Phospho-4-(cytidine 5'-diphospho)-2-C-methyl-D-erythritol. 4-(Cytidine 5'-diphospho)-2-C-methyl-D-erythritol + ATP <=> 2-Phospho-4-(cytidine 5'-diphospho)-2-C-methyl-D-erythritol + ADP (R05634, EC 2.7.1.148). Catalysed by 4-diphosphocytidyl-2-C-methyl-D-erythritol kinase: ispE (MQE22_00940).
5. 2-Phospho-4-(cytidine 5'-diphospho)-2-C-methyl-D-erythritol => 2-C-Methyl-D-erythritol 2,4-cyclodiphosphate. 2-Phospho-4-(cytidine 5'-diphospho)-2-C-methyl-D-erythritol <=> 2-C-Methyl-D-erythritol 2,4-cyclodiphosphate + CMP (R05637, EC 4.6.1.12). Catalysed by 2-C-methyl-D-erythritol 2,4-cyclodiphosphate synthase: ispF (MQE22_10290).
6. 2-C-Methyl-D-erythritol 2,4-cyclodiphosphate => 1-Hydroxy-2-methyl-2-butenyl 4-diphosphate. 2-C-Methyl-D-erythritol 2,4-cyclodiphosphate + 2 Reduced ferredoxin <=> 1-Hydroxy-2-methyl-2-butenyl 4-diphosphate + H2O + 2 Oxidized ferredoxin (R08689, EC 1.17.7.1). Catalysed by (E)-4-hydroxy-3-methylbut-2-enyl-diphosphate synthase: ispG (MQE22_07275). Alternatively: 1-Hydroxy-2-methyl-2-butenyl 4-diphosphate + H2O + Oxidized flavodoxin <=> 2-C-Methyl-D-erythritol 2,4-cyclodiphosphate + Reduced flavodoxin (R10859, EC 1.17.7.3). Catalysed by (E)-4-hydroxy-3-methylbut-2-enyl-diphosphate synthase: ispG.
7. 1-Hydroxy-2-methyl-2-butenyl 4-diphosphate => Isopentenyl diphosphate. 1-Hydroxy-2-methyl-2-butenyl 4-diphosphate + 2 Reduced ferredoxin + 2 H+ <=> Isopentenyl diphosphate + 2 Oxidized ferredoxin + H2O (R05884, EC 1.17.7.4). Catalysed by 4-hydroxy-3-methylbut-2-en-1-yl diphosphate reductase: ispH (MQE22_00655).
8. Isopentenyl diphosphate <=> Dimethylallyl diphosphate. Reaction R01123. No gene is listed for this step.

[C10-C20 isoprenoid biosynthesis, bacteria (module M00364, partly present)]
1. Dimethylallyl diphosphate + Isopentenyl diphosphate => Geranyl diphosphate. Dimethylallyl diphosphate + Isopentenyl diphosphate <=> Diphosphate + Geranyl diphosphate (R01658, EC 2.5.1.1). Catalysed by farnesyl diphosphate synthase: MQE22_05940.
2. Geranyl diphosphate + Isopentenyl diphosphate => trans,trans-Farnesyl diphosphate. Geranyl diphosphate + Isopentenyl diphosphate <=> Diphosphate + trans,trans-Farnesyl diphosphate (R02003, EC 2.5.1.10). Catalysed by farnesyl diphosphate synthase: MQE22_05940.
3. trans,trans-Farnesyl diphosphate + Isopentenyl diphosphate => Geranylgeranyl diphosphate. Reaction R02061. No gene is listed for this step.

[Further reactions]
- trans-Anhydromevalonate 5-phosphate => Isopentenyl phosphate. trans-Anhydromevalonate 5-phosphate <=> Isopentenyl phosphate + CO2 (R12895, EC 4.1.1.126). Catalysed by flavin prenyltransferase: MQE22_05080.
- 1-Hydroxy-2-methyl-2-butenyl 4-diphosphate => Dimethylallyl diphosphate. Dimethylallyl diphosphate + 2 Oxidized ferredoxin + H2O <=> 1-Hydroxy-2-methyl-2-butenyl 4-diphosphate + 2 Reduced ferredoxin + 2 H+ (R08210, EC 1.17.7.4). Catalysed by 4-hydroxy-3-methylbut-2-en-1-yl diphosphate reductase: ispH.
- trans,trans-Farnesyl diphosphate => di-trans,poly-cis-Undecaprenyl diphosphate. trans,trans-Farnesyl diphosphate + 8 Isopentenyl diphosphate <=> di-trans,poly-cis-Undecaprenyl diphosphate + 8 Diphosphate (R06447, EC 2.5.1.31). Catalysed by undecaprenyl diphosphate synthase: uppS (MQE22_07395).
- trans,trans-Farnesyl diphosphate => all-trans-Octaprenyl diphosphate. trans,trans-Farnesyl diphosphate + 5 Isopentenyl diphosphate <=> all-trans-Octaprenyl diphosphate + 5 Diphosphate (R09248, EC 2.5.1.90). Catalysed by octaprenyl-diphosphate synthase: MQE22_03110.
